Organism: Isoalcanivorax pacificus W11-5. Proteins placed by automatic annotation (unreviewed entries).

Sub-pathway: L-ectoine from L-aspartate 4-semialdehyde
Step 1 of 3: diaminobutyrate--2-oxoglutarate transaminase (EC 2.6.1.76). Genes: S7S_15415 (A0A0B4XRW1)
  L-2,4-diaminobutanoate + 2-oxoglutarate = L-aspartate 4-semialdehyde + L-glutamate [RHEA:11160]
Step 2 of 3: diaminobutyrate acetyltransferase (EC 2.3.1.178). Genes: ectA (S7S_15410, A0A0B4XMF3)
  L-2,4-diaminobutanoate + acetyl-CoA = (2S)-4-acetamido-2-aminobutanoate + CoA + H(+) [RHEA:16901]
Step 3 of 3: ectoine synthase (EC 4.2.1.108). Genes: ectC (S7S_15420, A0A0B4XQQ5)
  (2S)-4-acetamido-2-aminobutanoate = L-ectoine + H2O [RHEA:17281]

Pathway: ectoine biosynthesis (amine and polyamine biosynthesis) in Isoalcanivorax pacificus W11-5.
